Glycogen biosynthesis in Lacticaseibacillus camelliae DSM 22697 = JCM 13995

Class: Glycan biosynthesis. Proteins placed by automatic annotation (unreviewed entries).

Member: glucose-1-phosphate adenylyltransferase (EC 2.7.7.27). Genes: glgC (FC75_GL001511, A0A0R2F4B5)
  alpha-D-glucose 1-phosphate + ATP + H(+) = ADP-alpha-D-glucose + diphosphate [RHEA:12120]
Member: starch synthase (EC 2.4.1.21). Genes: glgA (FC75_GL001504, A0A0R2F4H1)
  [(1->4)-alpha-D-glucosyl](n) + ADP-alpha-D-glucose = [(1->4)-alpha-D-glucosyl](n+1) + ADP + H(+) [RHEA:18189]
Other members. Genes: FC75_GL001505 (A0A0R2F426)
